Phospholipid metabolism in Komagataeibacter swingsii

Class: Lipid metabolism. Proteins placed by automatic annotation (unreviewed entries).

Member: acyl phosphate:glycerol-3-phosphate acyltransferase (EC 2.3.1.275). Genes: plsY (CFR76_08950, A0A2V4SCL9)
  an acyl phosphate + sn-glycerol 3-phosphate = a 1-acyl-sn-glycero-3-phosphate + phosphate [RHEA:34075]
Member: phosphate acyltransferase (EC 2.3.1.274). Genes: plsX (CFR76_01365, A0A2V4R5G7)
  a fatty acyl-[ACP] + phosphate = an acyl phosphate + holo-[ACP] [RHEA:42292]
